Organism: Mucor saturninus. Proteins placed by automatic annotation (unreviewed entries).

Sub-pathway: 2-hydroxy-3-oxobutyl phosphate from D-ribulose 5-phosphate
Step 1 of 1: 3,4-dihydroxy-2-butanone-4-phosphate synthase (EC 4.1.99.12). Genes: INT47_001326 (A0A8H7UYX9)
  D-ribulose 5-phosphate = (2S)-2-hydroxy-3-oxobutyl phosphate + formate + H(+) [RHEA:18457]

Sub-pathway: riboflavin from 2-hydroxy-3-oxobutyl phosphate and 5-amino-6-(D-ribitylamino)uracil
Step 1 of 2: 6,7-dimethyl-8-ribityllumazine synthase (EC 2.5.1.78). Genes: INT47_008780 (A0A8H7RJG0)
  (2S)-2-hydroxy-3-oxobutyl phosphate + 5-amino-6-(D-ribitylamino)uracil = 6,7-dimethyl-8-(1-D-ribityl)lumazine + phosphate + 2 H2O + H(+) [RHEA:26152]

Pathway: riboflavin biosynthesis (cofactor biosynthesis) in Mucor saturninus.
